Organism: Zea mays Il14H
Source: MaizeGDB_E2P2_Il14H E2P2 pathway table (computationally predicted pathway/genome database)

Steps:
1. L-glutamate + 2-oxobutanoate <=> (S)-2-aminobutanoate + 2-oxoglutarate (EC 2.6.1.-)
   no enzyme is linked to this step in the database
2. L-glutamate + (S)-2-aminobutanoate + ATP => γ-L-glutamyl-(S)-2-aminobutanoate + ADP + phosphate + H+ (EC 6.3.2.2)
   enzyme: glutamate--cysteine ligase, encoded by Zm00028ab271710, Zm00028ab364520
3. glycine + γ-L-glutamyl-(S)-2-aminobutanoate + ATP => ophthalmate + ADP + phosphate + H+ (EC 6.3.2.3)
   enzyme: glutathione synthase, encoded by Zm00028ab117710, Zm00028ab117760, Zm00028ab117790, Zm00028ab117810, Zm00028ab117830, Zm00028ab117840, Zm00028ab117890, Zm00028ab117900, Zm00028ab140930, Zm00028ab282470

Genes (12): Zm00028ab271710, Zm00028ab364520, Zm00028ab117710, Zm00028ab117760, Zm00028ab117790, Zm00028ab117810, Zm00028ab117830, Zm00028ab117840, Zm00028ab117890, Zm00028ab117900, Zm00028ab140930, Zm00028ab282470

Pathway name: ophthalmate biosynthesis

Identifier: PWY-8043
Synonyms: ophthalmic acid biosynthesis
Pathway class: Other Biosynthesis
Linked pathways: 2-oxobutanoate -> L-cystathionine + H2O => L-cysteine + 2-oxobutanoate + ammonium
Expected taxonomic range: Eukaryota; Cyanobacteriota
Expected taxonomic range: Eukaryota; Cyanobacteriota
References: PMID 16608839, 13572330, 13522597, 4772629, 5927446, 27827456, 637852, 6721150, 26713511, 29413907, 27426274, 29352090

Summary (from the reference record of this pathway):
Ophthalmate is a tripeptide analog of glutathione in which the L-cysteine group is replaced by (S)-2-aminobutanoate. It was first discovered during the study of peptides present in calf lens, and was named based on its presence in that tissue [PMID 13471529]. The exact structure was reported in 1958 [PMID 13522597]. The similarity in the structures of ophthalmate and glutathione prompted the suggestion that the two share the same biosynthetic pathway. Indeed, incubation of L-glutamate, (S)-2-aminobutanoate, and glycine in the presence of ATP and lens extract resulted in the biosynthesis of ophthalmate. The authors noted that this process consisted of two enzymatic reactions, and that at least one of the enzymes also participated in glutathione biosynthesis [PMID 13572330]. In a different study of the bovine lens, radioactivity from labeled L-glutamate was found in ophthalmate, supporting the proposed pathway [PMID 4772629]. While both glutathione and ophthalmate are produced by the enzymes, production of the former is usually much more significant. A study with rabbit lens found that the rate of glutathione formation under normal conditions was more than 40 fold higher than that of ophthalmate [PMID 5927446]. In addition to L-glutamate, the second input of the pathway is (S)-2-aminobutanoate. This compound has been shown to be produced from 2-oxobutanoate by a number of aminotransferases, such as aspartate aminotransferase 1 [PMID 27827456]. 2-oxobutanoate is produced by many enzymes, but the main source is belived to be EC 4.4.1.1, cystathionine γ-lyase, which is involved in L-cysteine production [PMID 27827456]. Later studies have shown that production of ophthalmate is not limited to the lens. Studies with mouse have shown synthesis taking place in the liver and the kidney [PMID 637852]. Ophthalmate was also detected in liver and brain of higher animals [PMID 6721150]. More recent work has shown that ophthalmate production is not limited to mammals. It was first discovered that both ophthalmate and norophthalmate form and accumulate in the model cyanobacterium Synechocystis sp. PCC 6803 that has been stressed by glucose [PMID 26713511]. It was later announced that both compounds are produced in all plants [PMID 29413907]. Since conjugation with glutathione is one of the main pathways for the detoxification of reactive metabolites in the liver, depletion of glutathione concentration is a sign of oxidative stress. However, glutathione concentration is difficult to measure directly due to its instability. As the first enzyme of the pathway, EC 6.3.2.2, glutamate—cysteine ligase, is inhibited by glutathione, ophthalmate production is expected to be reversibly correlated to glutathione concentration and thus the serum concentration of ophthalmate has been suggested as a sensitive indicator of hepatic glutathione depletion and oxidative stress [PMID 16608839]. Later work suggested that ophthalmate concentration on its own is not a reliable marker since additional information about the L-methionine status of the system is needed in order to relate it uniquely to the intracellular glutathione concentration. However, when ophthalmate concentration is measured simultaneously with 5-oxo-L-proline concentration, a direct inference of the glutathione concentration can be made [PMID 21888969, 23632663]. An Escherichia coli ΔyggS mutant, which accumulates large amounts of 2-oxobutanoate and (S)-2-aminobutanoate, has been found to produce large amounts of ophthalmate [PMID 27426274]. Further modifications, which included overexpressing gshA and gshB, modifying GshA to avoid inhibition by GSH, and eliminating the catabolic enzyme γ-glutamyltranspeptidase, which can catabolize ophthalmate, resulted in a strain that produces 277 μmol ophthalmate per liter in 24 h [PMID 29352090].
